Organism: Lactuca sativa
Source: MapMan bin assignment (PLAZA 5.0)

Component Mic60 (1):
Lsat_1_v5_gn_5_40701

Component Mic10 (1):
Lsat_1_v5_gn_1_25881

Component DGS1 (4):
Lsat_1_v5_gn_2_36161, Lsat_1_v5_gn_4_56401, Lsat_1_v5_gn_5_119240, Lsat_1_v5_gn_8_119321

MapMan bin: Lipid metabolism > glycerolipid biosynthesis > phosphatidylethanolamine > mitochondrial phosphatidylserine decarboxylation pathway > membrane juxtaposition-dependent route > MICOS complex
Identifier: 5.2.4.3.2.1
Parent bin: Lipid metabolism > glycerolipid biosynthesis > phosphatidylethanolamine > mitochondrial phosphatidylserine decarboxylation pathway > membrane juxtaposition-dependent route
Child terms with annotated genes: Lipid metabolism > glycerolipid biosynthesis > phosphatidylethanolamine > mitochondrial phosphatidylserine decarboxylation pathway > membrane juxtaposition-dependent route > MICOS complex > component Mic60 (1); Lipid metabolism > glycerolipid biosynthesis > phosphatidylethanolamine > mitochondrial phosphatidylserine decarboxylation pathway > membrane juxtaposition-dependent route > MICOS complex > component Mic10 (1); Lipid metabolism > glycerolipid biosynthesis > phosphatidylethanolamine > mitochondrial phosphatidylserine decarboxylation pathway > membrane juxtaposition-dependent route > MICOS complex > component DGS1 (4)
